Organism: Legionella norrlandica. Proteins placed by automatic annotation (unreviewed entries).

Member: thymidylate synthase (EC 2.1.1.45). Genes: thyA (EP47_00085, A0A0A2SX27)
  dUMP + (6R)-5,10-methylene-5,6,7,8-tetrahydrofolate = 7,8-dihydrofolate + dTMP [RHEA:12104]

Pathway: dTTP biosynthesis (pyrimidine metabolism) in Legionella norrlandica.
